Peptide metabolism in Streptococcus macedonicus ACA DC 198
Subsystem of AGORA2 Streptococcus macedonicus ACA DC 198, a genome-scale metabolic model of Streptococcus macedonicus ACA DC 198, version 2.01. It holds 18 reactions and 2 genes.

reaction | equation | compartment | EC | gene rule | PMID
ALAASP1c: Hydrolysis of L-alanyl-L-aspartate | L-alanyl-L-aspartate + H2O <=> L-alanine + L-aspartate | cytosol | 3.4.11.23 | SMA_RS03700 or SMA_RS08815 | -
ALAGLN1c: Hydrolysis of L-alanyl-L-glutamine | L-alanyl-L-glutamine + H2O <=> L-alanine + L-glutamine | cytosol | 3.4.11.23 | SMA_RS03700 or SMA_RS08815 | -
ALAGLU1c: Hydrolysis of L-alanyl-L-glutamate | L-alanyl-L-glutamate + H2O <=> L-alanine + L-glutamate | cytosol | 3.4.11.23 | SMA_RS03700 or SMA_RS08815 | -
ALAGLY1c: Hydrolysis of L-alanylglycine | L-alanylglycine + H2O <=> L-alanine + Glycine | cytosol | 3.4.11.23 | SMA_RS03700 or SMA_RS08815 | -
ALAHIS1c: Hydrolysis of L-alanyl-L-histidine | L-alanyl-L-histidine + H2O <=> L-alanine + L-histidine | cytosol | 3.4.11.23 | SMA_RS03700 or SMA_RS08815 | -
ALALEU1c: Hydrolysis of L-alanyl-L-leucine | L-alanyl-L-leucine + H2O <=> L-alanine + L-leucine | cytosol | 3.4.11.23 | SMA_RS03700 or SMA_RS08815 | -
ALATHR1c: Hydrolysis of L-alanyl-L-threonine | L-alanyl-L-threonine + H2O <=> L-alanine + L-threonine | cytosol | 3.4.11.23 | SMA_RS03700 or SMA_RS08815 | -
METALA1c: Hydrolysis of L-methionyl-L-alanine | H2O + L-methionyl-L-alanine <=> L-alanine + L-methionine | cytosol | 3.4.11.23 | SMA_RS03700 or SMA_RS08815 | -
GLYMET1c: Hydrolysis of Glycyl-L-methionine | Glycyl-L-methionine + H2O <=> Glycine + L-methionine | cytosol | 3.4.11.23 | SMA_RS03700 or SMA_RS08815 | -
GLYASN1c: Hydrolysis of Glycyl-L-asparagine | Glycyl-L-asparagine + H2O <=> L-asparagine + Glycine | cytosol | 3.4.11.23 | SMA_RS03700 or SMA_RS08815 | -
GLYASP1c: Hydrolysis of Glycyl-L-aspartate | Glycyl-L-aspartate + H2O <=> L-aspartate + Glycine | cytosol | 3.4.11.23 | SMA_RS03700 or SMA_RS08815 | -
GLYGLN1c: Hydrolysis of Glycyl-L-glutamine | Glycyl-L-glutamine + H2O <=> L-glutamine + Glycine | cytosol | 3.4.11.23 | SMA_RS03700 or SMA_RS08815 | -
GLYGLU1c: Hydrolysis of Glycyl-L-glutamate | Glycyl-L-glutamate + H2O <=> L-glutamate + Glycine | cytosol | 3.4.11.23 | SMA_RS03700 or SMA_RS08815 | -
GLYLEUHYDROc: Hydrolysis of Glycylleucine | Glycylleucine + H2O <=> Glycine + L-leucine | cytosol | 3.4.11.2 | SMA_RS03700 or SMA_RS08815 | -
GLYPHEHYc: Hydrolysis of Glycylphenylalanine | Glycylphenylalanine + H2O <=> Glycine + L-phenylalanine | cytosol | 3.4.11.2 | SMA_RS03700 or SMA_RS08815 | -
GLYPROPRO1c: Hydrolysis of Prolylglycine | Glycylproline + H2O <=> Glycine + L-proline | cytosol | 3.4.13.18 | SMA_RS03700 or SMA_RS08815 | -
GLYTYR1c: Hydrolysis of Glycyl-L-tyrosine | Glycyl-L-tyrosine + H2O <=> Glycine + L-tyrosine | cytosol | 3.4.11.23 | SMA_RS03700 or SMA_RS08815 | -
AMPTASEGC: Gly-Cys aminopeptidase | Gly-Cys + H2O => L-cysteine + Glycine | cytosol | - | SMA_RS03700 or SMA_RS08815 | -

Genes: SMA_RS03700, SMA_RS08815